Organism: Jeotgalibacillus campisalis. Proteins placed by automatic annotation (unreviewed entries).

Sub-pathway: L-glutamate from L-proline
Step 1 of 2: proline dehydrogenase (EC 1.5.5.2). Genes: KR50_32420 (A0A0C2V3V8), KR50_11080 (A0A0C2VYR0)
  L-proline + a quinone = (S)-1-pyrroline-5-carboxylate + a quinol + H(+) [RHEA:23784]
Step 2 of 2: L-glutamate gamma-semialdehyde dehydrogenase (EC 1.2.1.88). Genes: rocA (KR50_31490, A0A0C2VHX0)
  L-glutamate 5-semialdehyde + NAD(+) + H2O = L-glutamate + NADH + 2 H(+) [RHEA:30235]

Pathway: L-proline degradation into L-glutamate (amino-acid degradation) in Jeotgalibacillus campisalis.
